Tp7g34920 targets
Thellungiella parvula, PlantRegMap

Method: promoter scan with the factor's binding motif, no further support

Genes with the motif in their promoter (71):
Tp1g02000, Tp1g02560, Tp1g02570, Tp1g07260, Tp1g12130, Tp1g13910, Tp1g17120, Tp1g17700, Tp1g18190, Tp1g23510, Tp1g28170, Tp1g29480, Tp1g36450, Tp1g40910, Tp2g02390, Tp2g05730, Tp2g16020, Tp2g22960, Tp3g00890, Tp3g00900, Tp3g03850, Tp3g09630, Tp3g10360, Tp3g18700, Tp3g20620,
Tp3g30220, Tp4g02520, Tp4g05710, Tp4g08660, Tp4g18580, Tp4g21020, Tp4g26680, Tp5g06330, Tp5g10090, Tp5g10560, Tp5g16610, Tp5g21490, Tp5g22530, Tp5g29650, Tp5g30450, Tp5g35980, Tp6g01910, Tp6g06260, Tp6g07010, Tp6g13640, Tp6g14590, Tp6g19670, Tp6g20670, Tp6g24100, Tp6g26430,
Tp6g27070, Tp6g27770, Tp6g27990, Tp6g30910, Tp6g37810, Tp6g40470, Tp6g40710, Tp7g01990, Tp7g11850, Tp7g12050, Tp7g13140, Tp7g14950, Tp7g16010, Tp7g19310, Tp7g20000, Tp7g24370, Tp7g28670, Tp7g28720, Tp7g31200, Tp7g33410, Tp7g33420
